Organism: Alkalicoccus daliensis. Proteins placed by automatic annotation (unreviewed entries).

Member: glycine hydroxymethyltransferase (EC 2.1.2.1). Genes: glyA (SAMN04488053_11745, A0A1H0KFM6)
  (6R)-5,10-methylene-5,6,7,8-tetrahydrofolate + glycine + H2O = (6S)-5,6,7,8-tetrahydrofolate + L-serine [RHEA:15481]
Member: formate--tetrahydrofolate ligase (EC 6.3.4.3). Genes: fhs (SAMN04488053_101659, A0A1H0AX92)
  (6S)-5,6,7,8-tetrahydrofolate + formate + ATP = (6R)-10-formyltetrahydrofolate + ADP + phosphate [RHEA:20221]
Member: methylenetetrahydrofolate dehydrogenase (NADP(+)) (EC 1.5.1.5); methenyltetrahydrofolate cyclohydrolase (EC 3.5.4.9). Genes: folD (SAMN04488053_101752, A0A1H0B4V3)
  (6R)-5,10-methylene-5,6,7,8-tetrahydrofolate + NADP(+) = (6R)-5,10-methenyltetrahydrofolate + NADPH [RHEA:22812]
  (6R)-5,10-methenyltetrahydrofolate + H2O = (6R)-10-formyltetrahydrofolate + H(+) [RHEA:23700]
Other members. Genes: SAMN04488053_111104 (A0A1H0ITU5)

Pathway: tetrahydrofolate interconversion (one-carbon metabolism) in Alkalicoccus daliensis.
